Ruegeria pomeroyi DSS-3: enzymatic reactions outside pathways, EC 2.6

Source: RPOM246200Cyc

Reactions:
- L-methionine + 2-oxoglutarate <=> 4-(methylsulfanyl)-2-oxobutanoate + L-glutamate (EC 2.6.1.57; RXN-14147)
   enzyme: aromatic amino acid aminotransferase, encoded by SPO_RS18880
- L-aspartate + 2-oxoglutarate <=> L-glutamate + oxaloacetate (EC 2.6.1.1; RXN-13697)
   enzyme: aspartate aminotransferase family protein, encoded by SPO_RS07150, SPO_RS05765, SPO_RS17580, SPO_RS05910, SPO_RS21210, SPO_RS20395, SPO_RS21615, SPO_RS21625, SPO_RS08125, SPO_RS10175, SPO_RS03400
   enzyme: aspartate aminotransferase, encoded by SPO_RS02945, SPO_RS06440, SPO_RS08575, SPO_RS17300, SPO_RS10810, SPO_RS16135
- an aromatic amino acid + 2-oxoglutarate <=> an aromatic 2-oxo-acid + L-glutamate (EC 2.6.1.57; 2.6.1.57-RXN)
   enzyme: aromatic amino acid aminotransferase, encoded by SPO_RS18880
- glyoxylate + L-serine <=> hydroxypyruvate + glycine (EC 2.6.1.45; SERINE-GLYOXYLATE-AMINOTRANSFERASE-RXN)
   enzyme: serine--glyoxylate aminotransferase, encoded by SPO_RS20560
- 2-oxoglutarate + D-alanine <=> D-glutamate + pyruvate (EC 2.6.1.21; D-ALANINE-AMINOTRANSFERASE-RXN)
   enzyme: D-amino acid aminotransferase, encoded by SPO_RS18260
- L-phenylalanine + 2-oxoglutarate <=> 3-phenyl-2-oxopropanoate + L-glutamate (EC 2.6.1.1; RXN-10814)
   enzyme: aspartate aminotransferase, encoded by SPO_RS02945, SPO_RS08575, SPO_RS17300, SPO_RS10810, SPO_RS06440, SPO_RS16135
   enzyme: aspartate aminotransferase family protein, encoded by SPO_RS07150, SPO_RS21210, SPO_RS05910, SPO_RS21615, SPO_RS20395, SPO_RS17580, SPO_RS03400, SPO_RS08125, SPO_RS05765, SPO_RS10175, SPO_RS21625
- an [amino-group carrier protein]-C-terminal-γ-(L-ornithyl)-L-glutamate + 2-oxoglutarate <=> L-glutamate + an [amino-group carrier protein]-C-terminal-γ-(L-glutamate 5-semialdehyde-2-yl)-L-glutamate (EC 2.6.1.11; RXN-15007)
   enzyme: acetylornithine transaminase, encoded by SPO_RS04830
- β-alanine + 2-oxoglutarate <=> 3-oxopropanoate + L-glutamate (EC 2.6.1.19; RXN-2901)
   enzyme: aspartate aminotransferase family protein, encoded by SPO_RS21210
- glyoxylate + L-serine <=> hydroxypyruvate + glycine (EC 2.6.1.45; SERINE--GLYOXYLATE-AMINOTRANSFERASE-RXN)
   enzyme: serine--glyoxylate aminotransferase, encoded by SPO_RS20560
- 2-oxoglutarate + L-tryptophan <=> L-glutamate + (indol-3-yl)pyruvate (EC 2.6.1.27; TRYPTOPHAN-AMINOTRANSFERASE-RXN)
   enzyme: aromatic amino acid aminotransferase, encoded by SPO_RS18880
